L-methionine biosynthesis via de novo pathway in Strongylus vulgaris

Class: Amino-acid biosynthesis. Proteins placed by automatic annotation (unreviewed entries).

Other members. Genes: SVUK_LOCUS17350 (A0A3P7LTB8)
